Organism: Candidatus Kinetoplastidibacterium galati TCC219. Proteins placed by automatic annotation (unreviewed entries).

Sub-pathway: AMP from IMP
Step 1 of 2: adenylosuccinate synthase (EC 6.3.4.4). Genes: purA (ST1E_0718, M1LU55)
  IMP + L-aspartate + GTP = N(6)-(1,2-dicarboxyethyl)-AMP + GDP + phosphate + 2 H(+) [RHEA:15753]
Step 2 of 2: adenylosuccinate lyase (EC 4.3.2.2). Genes: ST1E_0681 (M1M1A9)
  N(6)-(1,2-dicarboxyethyl)-AMP = fumarate + AMP [RHEA:16853]
  (2S)-2-[5-amino-1-(5-phospho-beta-D-ribosyl)imidazole-4-carboxamido]succinate = 5-amino-1-(5-phospho-beta-D-ribosyl)imidazole-4-carboxamide + fumarate [RHEA:23920]

Pathway: AMP biosynthesis via de novo pathway (purine metabolism) in Candidatus Kinetoplastidibacterium galati TCC219.
